Peptidoglycan biosynthesis in Cognatilysobacter lacus

Class: Cell wall biogenesis. Proteins placed by automatic annotation (unreviewed entries).

Member: D-alanine--D-alanine ligase (EC 6.3.2.4). Genes: ddl (FW784_08710, A0A5D8ZA15)
  2 D-alanine + ATP = D-alanyl-D-alanine + ADP + phosphate + H(+) [RHEA:11224]
Member: UDP-N-acetylmuramate dehydrogenase (EC 1.3.1.98). Genes: murB (FW784_09080, A0A5D8Z3C7)
  UDP-N-acetyl-alpha-D-muramate + NADP(+) = UDP-N-acetyl-3-O-(1-carboxyvinyl)-alpha-D-glucosamine + NADPH + H(+) [RHEA:12248]
Member: UDP-N-acetylglucosamine 1-carboxyvinyltransferase (EC 2.5.1.7). Genes: murA (FW784_01180, A0A5D8ZAB6)
  phosphoenolpyruvate + UDP-N-acetyl-alpha-D-glucosamine = UDP-N-acetyl-3-O-(1-carboxyvinyl)-alpha-D-glucosamine + phosphate [RHEA:18681]
Member: UDP-N-acetylmuramate--L-alanine ligase (EC 6.3.2.8). Genes: murC (FW784_08705, A0A5D8Z5Z5)
  UDP-N-acetyl-alpha-D-muramate + L-alanine + ATP = UDP-N-acetyl-alpha-D-muramoyl-L-alanine + ADP + phosphate + H(+) [RHEA:23372]
Member: UDP-N-acetylmuramoyl-L-alanyl-D-glutamate--2,6-diaminopimelate ligase (EC 6.3.2.13). Genes: murE (FW784_12805, A0A5D8YPD2)
  UDP-N-acetyl-alpha-D-muramoyl-L-alanyl-D-glutamate + meso-2,6-diaminopimelate + ATP = UDP-N-acetyl-alpha-D-muramoyl-L-alanyl-gamma-D-glutamyl-meso-2,6-diaminopimelate + ADP + phosphate + H(+) [RHEA:23676]
Member: peptidoglycan glycosyltransferase (EC 2.4.99.28). Genes: rodA (FW784_13220, A0A5D8YJV0), ftsW (FW784_13005, A0A5D8YMA5), FW784_09815 (A0A5D8Z0I1), pbpC (FW784_10100, A0A5D8Z0U5), mrcB (FW784_09720, A0A5D8Z1M8), FW784_06750 (A0A5D8Z569), mtgA (FW784_00440, A0A5D8ZCH4)
  [GlcNAc-(1->4)-Mur2Ac(oyl-L-Ala-gamma-D-Glu-L-Lys-D-Ala-D-Ala)](n)-di-trans,octa-cis-undecaprenyl diphosphate + beta-D-GlcNAc-(1->4)-Mur2Ac(oyl-L-Ala-gamma-D-Glu-L-Lys-D-Ala-D-Ala)-di-trans,octa-cis-undecaprenyl diphosphate = [GlcNAc-(1->4)-Mur2Ac(oyl-L-Ala-gamma-D-Glu-L-Lys-D-Ala-D-Ala)](n+1)-di-trans,octa-cis-undecaprenyl diphosphate + di-trans,octa-cis-undecaprenyl diphosphate + H(+) [RHEA:23708]
Member: phospho-N-acetylmuramoyl-pentapeptide-transferase (EC 2.7.8.13). Genes: mraY (FW784_13010, A0A5D8YSW7)
  UDP-N-acetyl-alpha-D-muramoyl-L-alanyl-gamma-D-glutamyl-meso-2,6-diaminopimeloyl-D-alanyl-D-alanine + di-trans,octa-cis-undecaprenyl phosphate = di-trans,octa-cis-undecaprenyl diphospho-N-acetyl-alpha-D-muramoyl-L-alanyl-D-glutamyl-meso-2,6-diaminopimeloyl-D-alanyl-D-alanine + UMP [RHEA:28386]
Member: UDP-N-acetyl-alpha-D-muramoyl-L-alanyl-L-glutamate epimerase (EC 5.1.1.23). Genes: murL (FW784_10770, A0A5D8Z4X6)
  UDP-N-acetyl-alpha-D-muramoyl-L-alanyl-L-glutamate + ATP + H2O = UDP-N-acetyl-alpha-D-muramoyl-L-alanyl-D-glutamate + AMP + diphosphate + H(+) [RHEA:58812]
Member: UDP-N-acetylmuramoyl-L-alanine--L-glutamate ligase (EC 6.3.2.53). Genes: murD2 (FW784_10765, A0A5D8Z0Z9)
  UDP-N-acetyl-alpha-D-muramoyl-L-alanine + L-glutamate + ATP = UDP-N-acetyl-alpha-D-muramoyl-L-alanyl-L-glutamate + ADP + phosphate + H(+) [RHEA:58816]
Other members. Genes: FW784_13020 (A0A5D8YKT3), FW784_09305 (A0A5D8Z355), FW784_08690 (A0A5D8Z448), FW784_05055 (A0A5D8Z6R6), murJ (FW784_03280, A0A5D8Z8H2)
